phaeogem Halopteris paniculata: stearate biosynthesis IV
Organism: Halopteris paniculata
5 reactions and 29 genes.

1. fatty-acyl-ACP hydrolase
   a stearoyl-[acp] + H2O -> stearate + a soluble [acyl-carrier protein] + H+  (cytosol)
   Genes: (H_paniculata_contig3208_8637_1) or (H_paniculata_contig15916_3427_1) or (H_paniculata_contig41706_10716_1 and H_paniculata_contig15916_3427_1)

2. fatty-acid--CoA ligase (octadecanoate)
   stearate + CoA + ATP -> stearoyl-CoA + AMP + diphosphate  (cytosol)
   Genes: (H_paniculata_contig5416_12862_1) or (H_paniculata_contig3474_9263_1) or (H_paniculata_contig14418_2654_1) or (H_paniculata_contig1798_4331_1) or (H_paniculata_contig9154_16969_1 and H_paniculata_contig6873_14790_1) or (H_paniculata_contig15933_3438_1) or (H_paniculata_contig15566_3247_1) or (H_paniculata_contig13173_1987_1) or (H_paniculata_contig14418_2654_1 and H_paniculata_contig13173_1987_1) or (H_paniculata_contig3474_9263_1 and H_paniculata_contig14791_2859_1) or (H_paniculata_contig5520_12999_1) or (H_paniculata_contig7214_15192_1 and H_paniculata_contig62086_13948_1) or (H_paniculata_contig9154_16969_1) or (H_paniculata_contig12167_1374_1 and H_paniculata_contig24685_6690_1) or (H_paniculata_contig24685_6690_1 and H_paniculata_contig62086_13948_1 and H_paniculata_contig16108_3532_1 and H_paniculata_contig12167_1374_1 and H_paniculata_contig7214_15192_1 and H_paniculata_contig15933_3438_1) or (H_paniculata_contig6873_14790_1)

3. 3-oxo-stearoyl-[acyl-carrier protein] synthase
   a palmitoyl-[acp] + a malonyl-[acp] + H+ -> a 3-oxooctadecanoyl-[acp] + CO2 + a soluble [acyl-carrier protein]  (cytosol)
   Genes: H_paniculata_contig6150_13865_1

4. 3-oxo-stearoyl-[acyl-carrier protein] reductase
   H+ + a 3-oxooctadecanoyl-[acp] + NADPH -> a (3R)-3-hydroxyoctadecanoyl-[acp] + NADP+  (cytosol)
   Genes: (H_paniculata_contig18_4341_1) or (H_paniculata_contig15976_3464_1) or (H_paniculata_contig1722_4022_1) or (H_paniculata_contig1301_1891_1) or (H_paniculata_contig42378_10835_1) or (H_paniculata_contig10632_412_1 and H_paniculata_contig6973_14917_1 and H_paniculata_contig9253_17042_1 and H_paniculata_contig18_4341_1)

5. 3-hydroxystearoyl-[acyl-carrier protein] dehydratase
   a (3R)-3-hydroxyoctadecanoyl-[acp] -> a (2E)-octadec-2-enoyl-[acp] + H2O  (cytosol)
   Genes: H_paniculata_contig8360_16377_1

Genes: H_paniculata_contig5416_12862_1, H_paniculata_contig3474_9263_1, H_paniculata_contig14418_2654_1, H_paniculata_contig1798_4331_1, H_paniculata_contig9154_16969_1, H_paniculata_contig6873_14790_1, H_paniculata_contig15933_3438_1, H_paniculata_contig15566_3247_1, H_paniculata_contig13173_1987_1, H_paniculata_contig14791_2859_1, H_paniculata_contig5520_12999_1, H_paniculata_contig7214_15192_1, H_paniculata_contig62086_13948_1, H_paniculata_contig12167_1374_1, H_paniculata_contig24685_6690_1, H_paniculata_contig16108_3532_1, H_paniculata_contig3208_8637_1, H_paniculata_contig15916_3427_1, H_paniculata_contig41706_10716_1, H_paniculata_contig6150_13865_1, H_paniculata_contig18_4341_1, H_paniculata_contig15976_3464_1, H_paniculata_contig1722_4022_1, H_paniculata_contig1301_1891_1, H_paniculata_contig42378_10835_1, H_paniculata_contig10632_412_1, H_paniculata_contig6973_14917_1, H_paniculata_contig9253_17042_1, H_paniculata_contig8360_16377_1